Organism: Porifericola rhodea NBRC 107748, genome GCF_030506305.1 (Bacteroidota); 2 of 3 orthologous groups of one pathway present.

- LipA, Lipoate synthase (COG0320; EC 2.8.1.8): PZB74_RS16640 (WP_302238149.1, 293 aa)
  [[Fe-S] cluster scaffold protein carrying a second [4Fe-4S](2+) cluster] + N(6)-octanoyl-L-lysyl-[protein] + 2 oxidized [2Fe-2S]-[ferredoxin] + 2 S-adenosyl-L-methionine + 4 H(+) = [[Fe-S] cluster scaffold protein] + N(6)-[(R)-dihydrolipoyl]-L-lysyl-[protein] + 4 Fe(3+) + 2 hydrogen sulfide + 2 5'-deoxyadenosine + 2 L-methionine + 2 reduced [2Fe-2S]-[ferredoxin]
- LipB, Lipoate-protein ligase B (COG0321; EC 2.3.1.181): PZB74_RS08680 (WP_302242181.1, 245 aa)
  octanoyl-[ACP] + L-lysyl-[protein] = N(6)-octanoyl-L-lysyl-[protein] + holo-[ACP] + H(+)
Not found in this genome: LplA (COG0095)

Pathway or system: Lipoate biosynthesis.
